Gut microbiome atlas model msp_0424: Xylene degradation
Organism: unclassified Christensenellaceae-Catabacteriaceae (metagenomic species pangenome msp_0424)
3 reactions.
The model file names no subsystems; reactions are grouped by the subsystem or pathway that their identifiers have in BiGG, VMH, KEGG or MetaCyc, so a group may be only a fragment of its pathway.

- NAD + 4-Tolylcarbinol <-> NADH + H+ + p-Tolualdehyde in the cytosol. 4-Methylbenzyl alcohol:NAD+ oxidoreductase (EC 1.1.1.90), no gene assigned.
- NAD + 3-methylbenzylalcohol <-> NADH + H+ + m-Tolualdehyde in the cytosol. Benzyl alcohol dehydrogenase (EC 1.1.1.90), no gene assigned.
- NAD + 2-Methylbenzyl alcohol <-> NADH + H+ + o-Tolualdehyde in the cytosol. rxn03650 (EC 1.1.1.90), no gene assigned.